One subsystem of EMBL GEMs Lactobacillus kimchicus JCM 15530, a genome-scale metabolic model of Lactobacillus kimchicus JCM 15530: 5 reactions and 2 genes.
The model file names no subsystems; reactions are grouped by the subsystem or pathway that their identifiers have in BiGG, VMH, KEGG or MetaCyc, so a group may be only a fragment of its pathway.

reaction | equation | compartment | EC | gene rule | PMID
Acetoin dehydrogenase | NAD+ + R Acetoin → H+ + NADH + Diacetyl | cytosol | 1.1.1.303 | WP_056942797.1 | -
Acetoin dehydrogenase | NADP+ + R Acetoin → H+ + NADPH + Diacetyl | cytosol | - | WP_056942797.1 | -
Butyrate kinase | ATP + Butyrate (n-C4:0) → ADP + Butanoyl phosphate | cytosol | 2.7.2.7 | - | -
Phosphate butyryltransferase | Butanoyl-CoA + Phosphate ⇌ CoA + Butanoyl phosphate | cytosol | 2.3.1.19 | WP_056942464.1 | -
HCO3 equilibration reaction | CO2 + H2O ⇌ H+ + Bicarbonate | cytosol | 4.2.1.1 | none (spontaneous) | -

Subsystem: Butanoate metabolism